FMN biosynthesis in Lactobacillus acetotolerans

Class: Cofactor biosynthesis. Proteins placed by automatic annotation (unreviewed entries).

Sub-pathway: FMN from riboflavin (ATP route)
Step 1 of 1: riboflavin kinase (EC 2.7.1.26); FAD synthase (EC 2.7.7.2). Genes: LBAT_0710 (A0A0D6A330)
  riboflavin + ATP = FMN + ADP + H(+) [RHEA:14357]
  FMN + ATP + H(+) = FAD + diphosphate [RHEA:17237]
